Peptidoglycan biosynthesis in Streptomyces klenkii

Class: Cell wall biogenesis. Proteins placed by automatic annotation (unreviewed entries).

Member: D-alanine--D-alanine ligase (EC 6.3.2.4). Genes: ddl (D7231_06265, A0A3B0BXK1)
  2 D-alanine + ATP = D-alanyl-D-alanine + ADP + phosphate + H(+) [RHEA:11224]
Member: UDP-N-acetylmuramate dehydrogenase (EC 1.3.1.98). Genes: murB (D7231_18240, A0A3B0BDJ2)
  UDP-N-acetyl-alpha-D-muramate + NADP(+) = UDP-N-acetyl-3-O-(1-carboxyvinyl)-alpha-D-glucosamine + NADPH + H(+) [RHEA:12248]
Member: UDP-N-acetylmuramoyl-L-alanine--D-glutamate ligase (EC 6.3.2.9). Genes: murD (D7231_07915, A0A3B0BSK0)
  UDP-N-acetyl-alpha-D-muramoyl-L-alanine + D-glutamate + ATP = UDP-N-acetyl-alpha-D-muramoyl-L-alanyl-D-glutamate + ADP + phosphate + H(+) [RHEA:16429]
Member: UDP-N-acetylglucosamine 1-carboxyvinyltransferase (EC 2.5.1.7). Genes: murA (D7231_30260, A0A3B0AUI3)
  phosphoenolpyruvate + UDP-N-acetyl-alpha-D-glucosamine = UDP-N-acetyl-3-O-(1-carboxyvinyl)-alpha-D-glucosamine + phosphate [RHEA:18681]
Member: UDP-N-acetylmuramate--L-alanine ligase (EC 6.3.2.8). Genes: murC (D7231_14285, A0A3B0BK39)
  UDP-N-acetyl-alpha-D-muramate + L-alanine + ATP = UDP-N-acetyl-alpha-D-muramoyl-L-alanine + ADP + phosphate + H(+) [RHEA:23372]
Member: UDP-N-acetylmuramoyl-L-alanyl-D-glutamate--2,6-diaminopimelate ligase (EC 6.3.2.13). Genes: murE (D7231_07930, A0A3B0BSE5)
  UDP-N-acetyl-alpha-D-muramoyl-L-alanyl-D-glutamate + meso-2,6-diaminopimelate + ATP = UDP-N-acetyl-alpha-D-muramoyl-L-alanyl-gamma-D-glutamyl-meso-2,6-diaminopimelate + ADP + phosphate + H(+) [RHEA:23676]
Member: UDP-N-acetylmuramoyl-tripeptide--D-alanyl-D-alanine ligase (EC 6.3.2.10). Genes: murF (D7231_07925, A0A3B0BRA1)
  D-alanyl-D-alanine + UDP-N-acetyl-alpha-D-muramoyl-L-alanyl-gamma-D-glutamyl-meso-2,6-diaminopimelate + ATP = UDP-N-acetyl-alpha-D-muramoyl-L-alanyl-gamma-D-glutamyl-meso-2,6-diaminopimeloyl-D-alanyl-D-alanine + ADP + phosphate + H(+) [RHEA:28374]
Member: phospho-N-acetylmuramoyl-pentapeptide-transferase (EC 2.7.8.13). Genes: mraY (D7231_07920, A0A3B0BSY7)
  UDP-N-acetyl-alpha-D-muramoyl-L-alanyl-gamma-D-glutamyl-meso-2,6-diaminopimeloyl-D-alanyl-D-alanine + di-trans,octa-cis-undecaprenyl phosphate = di-trans,octa-cis-undecaprenyl diphospho-N-acetyl-alpha-D-muramoyl-L-alanyl-D-glutamyl-meso-2,6-diaminopimeloyl-D-alanyl-D-alanine + UMP [RHEA:28386]
Member: undecaprenyldiphospho-muramoylpentapeptide beta-N-acetylglucosaminyltransferase (EC 2.4.1.227). Genes: murG (D7231_07905, A0A3B0BUV5)
  di-trans,octa-cis-undecaprenyl diphospho-N-acetyl-alpha-D-muramoyl-L-alanyl-D-glutamyl-meso-2,6-diaminopimeloyl-D-alanyl-D-alanine + UDP-N-acetyl-alpha-D-glucosamine = di-trans,octa-cis-undecaprenyl diphospho-[N-acetyl-alpha-D-glucosaminyl-(1->4)]-N-acetyl-alpha-D-muramoyl-L-alanyl-D-glutamyl-meso-2,6-diaminopimeloyl-D-alanyl-D-alanine + UDP + H(+) [RHEA:31227]
Member: lipid II isoglutaminyl synthase (glutamine-hydrolyzing) (EC 6.3.5.13); glutaminase (EC 3.5.1.2). Genes: gatD (D7231_22000, A0A3B0BC56)
  beta-D-GlcNAc-(1->4)-Mur2Ac(oyl-L-Ala-gamma-D-Glu-L-Lys-D-Ala-D-Ala)-di-trans,octa-cis-undecaprenyl diphosphate + L-glutamine + ATP + H2O = beta-D-GlcNAc-(1->4)-Mur2Ac(oyl-L-Ala-D-isoglutaminyl-L-Lys-D-Ala-D-Ala)-di-trans,octa-cis-undecaprenyl diphosphate + L-glutamate + ADP + phosphate + H(+) [RHEA:57928]
  L-glutamine + H2O = L-glutamate + NH4(+) [RHEA:15889]
Member: lipid II isoglutaminyl synthase (glutamine-hydrolyzing) (EC 6.3.5.13). Genes: murT (D7231_22005, A0A3B0BCF7)
  beta-D-GlcNAc-(1->4)-Mur2Ac(oyl-L-Ala-gamma-D-Glu-L-Lys-D-Ala-D-Ala)-di-trans,octa-cis-undecaprenyl diphosphate + L-glutamine + ATP + H2O = beta-D-GlcNAc-(1->4)-Mur2Ac(oyl-L-Ala-D-isoglutaminyl-L-Lys-D-Ala-D-Ala)-di-trans,octa-cis-undecaprenyl diphosphate + L-glutamate + ADP + phosphate + H(+) [RHEA:57928]
  beta-D-GlcNAc-(1->4)-Mur2Ac(oyl-L-Ala-gamma-D-Glu-L-Lys-D-Ala-D-Ala)-di-trans,octa-cis-undecaprenyl diphosphate + ATP = beta-D-GlcNAc-(1->4)-Mur2Ac(oyl-L-Ala-gamma-D-O-P-Glu-L-Lys-D-Ala-D-Ala)-di-trans,octa-cis-undecaprenyl diphosphate + ADP [RHEA:59488]
  beta-D-GlcNAc-(1->4)-Mur2Ac(oyl-L-Ala-gamma-D-O-P-Glu-L-Lys-D-Ala-D-Ala)-di-trans,octa-cis-undecaprenyl diphosphate + NH4(+) = beta-D-GlcNAc-(1->4)-Mur2Ac(oyl-L-Ala-D-isoglutaminyl-L-Lys-D-Ala-D-Ala)-di-trans,octa-cis-undecaprenyl diphosphate + phosphate + H(+) [RHEA:57932]
Other members. Genes: D7231_29100 (A0A3B0AUR5), D7231_23095 (A0A3B0B7B6), D7231_20550 (A0A3B0BD48), D7231_08210 (A0A3B0BR90), D7231_03490 (A0A3B0BV34), D7231_05775 (A0A3B0BZJ0)
